Pathway: Biotin metabolism - Rhodococcus ruber
KEGG pathway rrz00780
Organism: Rhodococcus ruber (Prokaryotes > Bacteria > Actinomycetota > Rhodococcus)
The steps and any description are KEGG's general ones. This genome's genes are matched to them by orthology.
Class: Metabolism > Metabolism of cofactors and vitamins

Biotin (vitamin H or vitamin B7) is the essential cofactor of biotin-dependent carboxylases, such as pyruvate carboxylase and acetyl-CoA carboxylase. Mammals cannot synthesize biotin, while in bacteria, fungi, and plants it is synthesized from pimelate thioester through different pathways. In E. coli and many organisms, pimelate thioester is derived from malonyl-ACP. The pathway starts with the methylation to malonyl-ACP methyl ester, followed by the fatty acid chain elongation cycle to form pimeloyl-ACP methyl ester, which is then demethylated to form pimeloyl-ACP. Pimeloyl-ACP is converted to biotin through the final four steps in the biotin bicyclic ring assembly, which are conserved among biotin-producing organisms. In B. subtilis, biotin is derived from pimeloyl-ACP formed by oxidative cleavage of long-chain acyl-ACPs. Some bacteria synthesize biotin from pimeloyl-CoA derived from pimelate. Biotin is covalently attached to biotin-dependent carboxylase by biotin protein ligase, also known as holocarboxylase synthase in mammals, to form an active holocarboxylase. After degradation of the biotinylated carboxylase into biocytin, it is further degraded by biotinidase to release free biotin, which is recycled in holocarboxylase synthesis. Biotin is catabolized by beta-oxidation of the valeric acid side chain or oxidation of sulfur in the heterocyclic ring.

Biotin biosynthesis, pimeloyl-ACP/CoA => biotin (module M00123, complete in this genome):
1. Pimeloyl-[acyl-carrier protein] => 8-Amino-7-oxononanoate. Pimeloyl-[acyl-carrier protein] + L-Alanine <=> 8-Amino-7-oxononanoate + Acyl-carrier protein + CO2 (R10124, EC 2.3.1.47). Catalysed by 8-amino-7-oxononanoate synthase: CS378_04750.
2. New starting compound: Pimeloyl-CoA => 8-Amino-7-oxononanoate. Pimeloyl-CoA + L-Alanine <=> 8-Amino-7-oxononanoate + CoA + CO2 (R03210, EC 2.3.1.47). Catalysed by 8-amino-7-oxononanoate synthase: CS378_04750.
3. 8-Amino-7-oxononanoate => 7,8-Diaminononanoate. S-Adenosyl-L-methionine + 8-Amino-7-oxononanoate <=> S-Adenosyl-4-methylthio-2-oxobutanoate + 7,8-Diaminononanoate (R03231, EC 2.6.1.62). Catalysed by adenosylmethionine---8-amino-7-oxononanoate aminotransferase: CS378_04755.
4. 7,8-Diaminononanoate => Dethiobiotin. ATP + 7,8-Diaminononanoate + CO2 <=> ADP + Orthophosphate + Dethiobiotin (R03182, EC 6.3.3.3). Catalysed by dethiobiotin synthetase: CS378_04745.
5. Dethiobiotin => Biotin. Dethiobiotin + Sulfur donor + 2 S-Adenosyl-L-methionine + 2 e- + 2 H+ <=> Biotin + 2 L-Methionine + 2 5'-Deoxyadenosine (R01078, EC 2.8.1.6). Catalysed by biotin synthase: CS378_04695.

Further reactions:
3-Ketoglutaryl-[acp] methyl ester => 3-Hydroxyglutaryl-[acp] methyl ester. 3-Ketoglutaryl-[acp] methyl ester + NADPH + H+ <=> 3-Hydroxyglutaryl-[acp] methyl ester + NADP+ (R10116, EC 1.1.1.100). Catalysed by 3-oxoacyl-[acyl-carrier protein] reductase: CS378_10780, CS378_11515, CS378_11730, CS378_11950, CS378_12245, CS378_12855, CS378_13610, CS378_13675, CS378_14770, CS378_16600, CS378_16955, CS378_24025.
3-Ketopimeloyl-[acp] methyl ester => 3-Hydroxypimeloyl-[acp] methyl ester. 3-Ketopimeloyl-[acp] methyl ester + NADPH + H+ <=> 3-Hydroxypimeloyl-[acp] methyl ester + NADP+ (R10120, EC 1.1.1.100). Catalysed by 3-oxoacyl-[acyl-carrier protein] reductase: CS378_10780, CS378_11515, CS378_11730, CS378_11950, CS378_12245, CS378_12855, CS378_13610, CS378_13675, CS378_14770, CS378_16600, CS378_16955, CS378_24025.
8-Amino-7-(carboxyamino)nonanoate => Dethiobiotin. 8-Amino-7-(carboxyamino)nonanoate + ATP <=> Dethiobiotin + ADP + Orthophosphate (R12934, EC 6.3.3.3). Catalysed by dethiobiotin synthetase: CS378_04745.
Biotin => Biotinyl-5'-AMP. ATP + Biotin <=> Diphosphate + Biotinyl-5'-AMP (R01074, EC 6.3.4.15). Catalysed by BirA family transcriptional regulator, biotin operon repressor / biotin---[acetyl-CoA-carboxylase] ligase: CS378_06865.
Biotinyl-5'-AMP => Holo-[carboxylase]. Biotinyl-5'-AMP + Apo-[carboxylase] <=> AMP + Holo-[carboxylase] (R05145, EC 6.3.4.15). Catalysed by BirA family transcriptional regulator, biotin operon repressor / biotin---[acetyl-CoA-carboxylase] ligase: CS378_06865.
Biotin sulfoxide => Biotin. Biotin sulfoxide + NADPH + H+ <=> Biotin + NADP+ + H2O (R10127, EC 1.-.-.-). Catalysed by biotin/methionine sulfoxide reductase: CS378_02115.

Modules complete in this genome:
Biotin biosynthesis, pimeloyl-ACP/CoA => biotin (M00123)
